Organism: Punica granatum
Source: MapMan bin assignment (PLAZA 5.0)

RRNA (31):
PGR004G0251, PGR004G0606, PGR031G0633, PGR031G2222, PGR031G3648, PGR042G1992, PGR042G2640, PGR042G2871, PGR042G2966, PGR042G3101, PGR044G0126, PGR044G0610, PGR044G0663, PGR044G1203, PGR044G1333, PGR044G2092, PGR044G2225, PGR083G2248, PGR102G2909, PGR102G3180, PGR109G0001, PGR119G0699, PGR119G0967, PGR119G1634, PGR119G2169,
PGR119G2209, PGR142G1491, PGR142G2595, PGR142G2863, PGR142G3112, PGR142G3823

Large ribosomal subunit (155):
PGR042G1937 PGR044G2573 PGR119G0410 PGR031G1938 PGR086G0001 PGR044G2704 PGR142G4046 PGR142G2793 PGR042G2455 PGR119G1511 PGR142G2038 PGR142G2949 PGR042G1434 PGR042G1325 PGR031G2565 PGR044G2123 PGR031G2564 PGR042G1818 PGR102G0740 PGR044G1579 PGR031G2214 PGR102G0554 PGR042G2809 PGR004G2105 PGR031G0634
PGR142G1485 PGR083G1029 PGR004G1686 PGR102G0421 PGR119G0499 PGR031G1273 PGR109G0003 PGR044G2609 PGR142G3577 PGR142G3242 PGR083G2085 PGR102G2314 PGR031G1786 PGR102G1417 PGR142G2934 PGR102G0724 PGR044G1197 PGR042G1314 PGR142G0560 PGR142G2329 PGR119G2360 PGR044G0407 PGR042G0196 PGR042G1016 PGR031G3896
PGR119G1520 PGR119G1622 PGR142G1738 PGR044G2506 PGR102G2829 PGR031G0594 PGR102G0362 PGR102G0763 PGR109G0004 PGR004G0793 PGR083G0356 PGR003G0007 PGR004G0176 PGR102G1823 PGR142G4195 PGR044G2628 PGR042G0704 PGR031G1362 PGR142G3590 PGR119G1195 PGR004G2392 PGR142G0715 PGR031G1047 PGR142G0804 PGR119G1688
PGR044G0278 PGR102G2272 PGR119G2280 PGR142G4032 PGR102G2854 PGR102G1151 PGR044G0523 PGR142G1734 PGR119G1143 PGR031G1287 PGR102G0507 PGR042G0229 PGR004G0117 PGR004G1298 PGR102G2004 PGR119G1947 PGR004G1532 PGR042G3296 PGR142G4251 PGR142G4028 PGR004G0342 PGR119G2391 PGR042G1504 PGR083G1504 PGR142G3975
PGR031G0721 PGR042G0045 PGR031G1428 PGR042G0348 PGR102G0651 PGR142G2672 PGR042G0464 PGR142G3282 PGR083G1954 PGR102G1637 PGR044G0415 PGR031G1323 PGR102G1854 PGR042G0619 PGR083G1795 PGR031G1688 PGR102G1384 PGR031G2701 PGR142G0271 PGR044G1552 PGR004G1748 PGR142G0236 PGR031G3608 PGR083G1977 PGR102G3243
PGR044G2213 PGR102G2880 PGR044G0739 PGR119G2406 PGR142G0292 PGR142G2281 PGR142G2578 PGR142G4346 PGR044G2148 PGR102G2847 PGR142G2435 PGR083G1781 PGR031G3726 PGR083G0712 PGR004G1465 PGR044G1642 PGR102G1967 PGR044G1068 PGR119G0917 PGR044G0611 PGR142G2728 PGR044G2668 PGR142G4097 PGR044G2409 PGR142G1205
PGR142G3787 PGR083G1154 PGR004G0185 PGR142G2553 PGR031G0373

Small ribosomal subunit (117):
PGR044G0958, PGR119G1287, PGR031G2027, PGR119G1746, PGR083G2688, PGR031G2800, PGR142G3371, PGR142G1442, PGR004G2129, PGR004G2393, PGR083G1616, PGR044G0152, PGR083G2464, PGR142G4273, PGR004G0114, PGR004G0336, PGR042G1328, PGR004G2382, PGR031G1843, PGR119G0258, PGR083G0026, PGR083G2049, PGR102G1326, PGR042G1690, PGR083G1216,
PGR044G1528, PGR004G1720, PGR004G1124, PGR088G0006, PGR004G1719, PGR044G2749, PGR142G3603, PGR119G0799, PGR142G4334, PGR044G0331, PGR142G0603, PGR031G0580, PGR031G2058, PGR119G1970, PGR004G0080, PGR031G0453, PGR042G3440, PGR004G1901, PGR102G2087, PGR142G4043, PGR044G0963, PGR083G0642, PGR042G2693, PGR142G2834, PGR142G3468,
PGR044G0873, PGR004G1892, PGR042G2666, PGR031G3303, PGR031G2627, PGR044G0775, PGR031G1005, PGR044G0267, PGR102G2928, PGR042G0941, PGR004G2143, PGR083G2770, PGR119G1664, PGR004G0566, PGR042G0151, PGR004G0875, PGR142G2096, PGR142G3546, PGR031G1239, PGR042G3313, PGR119G0290, PGR142G4312, PGR004G2424, PGR120G0013, PGR142G3009,
PGR142G4067, PGR042G0622, PGR031G0951, PGR042G0410, PGR044G1853, PGR083G2481, PGR004G0992, PGR031G2712, PGR102G2363, PGR044G1338, PGR142G2751, PGR119G1063, PGR044G2383, PGR083G0447, PGR083G1546, PGR083G2253, PGR102G2299, PGR042G2896, PGR142G1949, PGR102G1068, PGR142G3260, PGR044G0614, PGR003G0015, PGR102G0184, PGR004G2605,
PGR044G0636, PGR119G1105, PGR142G2083, PGR142G3793, PGR004G0283, PGR004G0541, PGR142G3762, PGR119G0035, PGR142G2646, PGR044G2618, PGR044G0780, PGR102G2650, PGR044G0361, PGR142G0317, PGR119G0897, PGR042G3446, PGR044G2142

Assembly (1):
PGR031G3760

MapMan bin: Protein biosynthesis > ribosome biogenesis
Identifier: 17.1
Parent bin: Protein biosynthesis
Child terms with annotated genes: Protein biosynthesis > ribosome biogenesis > rRNA biosynthesis (31); Protein biosynthesis > ribosome biogenesis > large ribosomal subunit (LSU) (155); Protein biosynthesis > ribosome biogenesis > small ribosomal subunit (SSU) (117); Protein biosynthesis > ribosome biogenesis > ribosome assembly (1)
